# Rap1 signaling pathway - Phascolarctos cinereus (koala)
KEGG pathway pcw04015
Organism: Phascolarctos cinereus (koala) (Eukaryotes > Animals > Mammals > other Metatheria)
Derived from the reference map by orthology, which does not show that the pathway is active here.
Class: Environmental Information Processing > Signal transduction

Rap1 is a small GTPase that controls diverse processes, such as cell adhesion, cell-cell junction formation and cell polarity. Like all G proteins, Rap1 cycles between an inactive GDP-bound and an active GTP-bound conformation. A variety of extracellular signals control this cycle through the regulation of several unique guanine nucleotide exchange factors (GEFs) and GTPase activating proteins (GAPs). Rap1 plays a dominant role in the control of cell-cell and cell-matrix interactions by regulating the function of integrins and other adhesion molecules in various cell types. Rap1 also regulates MAP kinase (MAPK) activity in a manner highly dependent on the context of cell types.

[Interactions and regulation (reference wiring, genes placed by orthology)]
  DRD2/CNR1 activates GNAI1 group (GNAI1, GNAI2, GNAI3, GNAO1).
  Calcium cation binds CALML6 group (CALML6, CALM3, CALML4, CALM1, CALM2, 110199039 [CALM]).
  CALML6 group activates ADCY1 group (ADCY1, ADCY2, ADCY3, ADCY4, ADCY5, ADCY6, ADCY7, ADCY8, ADCY9).
  ADCY1 group activates 3',5'-Cyclic AMP.
  3',5'-Cyclic AMP activates RAPGEF3/RAPGEF4.
  RAPGEF3/RAPGEF4 activates RAP1A/RAP1B.
  MRAS inhibits RAPGEF5.
  RAPGEF5 activates RAP1A/RAP1B.
  GDP binds RAP1A/RAP1B.
  DOCK4 activates RAP1A/RAP1B.
  RAP1GAP activates RAP1A/RAP1B.
  RAP1A/RAP1B activates APBB1IP, ARAP3, the complex of SRC + FARP2, the complex of VAV1/VAV2/VAV3 + TIAM1, AFDN, KRIT1, RGS14, RASSF5, PRKD3/PRKD2/PRKD1, BRAF, MAP2K3/MAP2K6, PIK3CD group (PIK3CD, PIK3CA, PIK3CB, PIK3R3, PIK3R1, PIK3R2) and PLCE1.
  RAP1A/RAP1B inhibits ID1 and RALGDS.
  RALGDS activates RALA/RALB and RAC1/RAC2/RAC3.
  ID1 inhibits THBS1.
  ARAP3 activates RHOA/110209670 [RHOA].
  RHOA/110209670 [RHOA] activates ACTG1 group (ACTG1, ACTB, 110205635 [ACTB_G1], 110214034 [ACTB_G1]).
  APBB1IP activates TLN2/TLN1, PFN1/PFN2/PFN3 and VASP/ENAH/EVL.
  TLN2/TLN1 activates ITGA2B/ITGB3.
  VASP/ENAH/EVL activates ACTG1 group.
  PFN1/PFN2/PFN3 activates ACTG1 group.
  The complex of SRC + FARP2 activates CDC42.
  CDC42 activates ACTG1 group and the complex of PRKCZ/PRKCI + PARD6B/PARD6G/PARD6A + PARD3.
  RASSF5 activates ITGAL group (ITGAL, ITGB2, ITGB1, LOC110220501).
  RGS14 activates ITGAL group.
  KRIT1 activates CTNNB1.
  CTNNB1 activates CDH1.
  AFDN activates CTNND1.
  AFDN inhibits SIPA1.
  SIPA1 activates RAP1A/RAP1B.
  CTNND1 activates CDH1.
  The complex of VAV1/VAV2/VAV3 + TIAM1 activates RAC1/RAC2/RAC3.
  RAC1/RAC2/RAC3 activates the complex of PRKCZ/PRKCI + PARD6B/PARD6G/PARD6A + PARD3.
  PIK3CD group activates AKT2/AKT1/AKT3.
  MAP2K3/MAP2K6 activates MAPK11 group (MAPK11, MAPK12, MAPK13, MAPK14).
  BRAF activates MAP2K1/MAP2K2.
  MAP2K1/MAP2K2 activates MAPK1/MAPK3 by phosphorylation.
  PRKD3/PRKD2/PRKD1 activates ITGAL group.
  F2R group (F2R, F2RL3, P2RY1, LPAR1, LPAR2, LPAR3, LPAR4, LPAR5, ADORA2A, ADORA2B, 110211866 [LPAR1]) activates GNAS and GNAQ.
  GNAQ activates PLCB3 group (PLCB3, PLCB1, PLCB4, PLCB2).
  PLCB3 group activates Diacylglycerol and Calcium cation.
  Calcium cation activates RASGRP2.
  RASGRP2 activates RAP1A/RAP1B.
  Diacylglycerol activates RASGRP3.
  RASGRP3 activates RAP1A/RAP1B.
  GNAS activates ADCY1 group.
  SIPA1L1 activates RAP1A/RAP1B.
  SIPA1L2 activates RAP1A/RAP1B.
  EGF group (EGF, FGF1, FGF2, FGF8, FGF16, FGF9, FGF4, FGF3, FGF17, FGF20, FGF7, FGF5, FGF18, FGF10, FGF6, FGF22, FGF19, FGF21, FGF23, NGF, INS, IGF1, PDGFA, PDGFB, PDGFC, PDGFD, CSF1, KITLG, VEGFA, VEGFB, PGF, VEGFC, VEGFD, HGF, ANGPT1, ANGPT2, ANGPT4, EFNA5, EFNA4, EFNA1, EFNA3, EFNA2) activates EGFR group (EGFR, FGFR1, FGFR2, FGFR3, FGFR4, NGFR, INSR, IGF1R, PDGFRA, PDGFRB, CSF1R, KIT, FLT1, FLT4, KDR, MET, TEK, EPHA2, 110216984 [NGFR], 110203184 [FLT1]).
  EGFR group activates PLCB3 group and CRKL/CRK.
  CRKL/CRK activates RAPGEF1.
  RAPGEF1 activates RAP1A/RAP1B.
  CDH1 activates RAPGEF1.
  BCAR1 activates CRKL/CRK.
  CTNNB1 activates MAGI1/MAGI2/MAGI3.
  MAGI1/MAGI2/MAGI3 activates RAPGEF2/RAPGEF6.
  RAPGEF2/RAPGEF6 activates RAP1A/RAP1B.
  LAT activates the complex of LCP2 + FYB1 + SKAP1.
  PLCG1 activates Diacylglycerol and Calcium cation.
  Diacylglycerol activates PRKCA/PRKCB/PRKCG.
  PRKCA/PRKCB/PRKCG activates PRKD3/PRKD2/PRKD1.
  PRKD3/PRKD2/PRKD1 activates RAP1A/RAP1B.
  The complex of LCP2 + SKAP1 activates RAP1A/RAP1B.
  GTP binds RAP1A/RAP1B.
  HRAS group (HRAS, KRAS, NRAS, RRAS, 110202309 [NRAS], 110203410 [NRAS], 110203411 [NRAS]) activates BRAF, RAF1 and PLCE1.
  HRAS group binds GTP.
  RAF1 activates MAP2K1/MAP2K2.

[Genes]
  PIK3CD (110199476): phosphatidylinositol 4,5-bisphosphate 3-kinase catalytic subunit delta isoform [K00922; EC 2.7.1.153]
  PIK3CA (110204454): phosphatidylinositol 4,5-bisphosphate 3-kinase catalytic subunit alpha isoform [K00922; EC 2.7.1.153]
  PIK3CB (110208219): phosphatidylinositol 4,5-bisphosphate 3-kinase catalytic subunit beta isoform isoform X1 [K00922; EC 2.7.1.153]
  PLCG1 (110216705): 1-phosphatidylinositol 4,5-bisphosphate phosphodiesterase gamma-1 isoform X1 [K01116; EC 3.1.4.11]
  CTNNB1 (110209121): LOW QUALITY PROTEIN: catenin beta-1 [K02105]
  CALML6 (110197786): calmodulin-like protein 6 [K02183]
  110199039: calmodulin-A-like [K02183]
  CALM3 (110202401): calmodulin isoform X1 [K02183]
  CALML4 (110205749): calmodulin-like protein 4 isoform X1 [K02183]
  CALM1 (110217739): calmodulin [K02183]
  CALM2 (110218482): calmodulin [K02183]
  NGF (110219284): beta-nerve growth factor [K02582]
  NGFR (110215860): tumor necrosis factor receptor superfamily member 16 [K02583]
  110216984: death domain-containing membrane protein NRADD-like [K02583]
  PIK3R3 (110209293): phosphatidylinositol 3-kinase regulatory subunit gamma [K02649]
  PIK3R1 (110216530): phosphatidylinositol 3-kinase regulatory subunit alpha isoform X1 [K02649]
  PIK3R2 (110223395): phosphatidylinositol 3-kinase regulatory subunit beta [K02649]
  PRKCA (110218307): protein kinase C alpha type [K02677; EC 2.7.11.13]
  HRAS (110202954): GTPase HRas isoform X1 [K02833]
  F2R (110216589): proteinase-activated receptor 1 [K03914]
  DRD2 (110210666): D(2) dopamine receptor isoform X1 [K04145]
  F2RL3 (110196207): proteinase-activated receptor 4 [K04236]
  PARD3 (110211239): partitioning defective 3 homolog isoform X1 [K04237]
  ADORA2A (110201764): adenosine receptor A2a [K04266]
  ADORA2B (110222171): adenosine receptor A2b [K04267]
  P2RY1 (110210130): P2Y purinoceptor 1 [K04270]
  LPAR4 (110193052): LOW QUALITY PROTEIN: lysophosphatidic acid receptor 4 [K04275]
  CNR1 (110192047): cannabinoid receptor 1 [K04277]
  110211866: lysophosphatidic acid receptor 1-A-like [K04289]
  LPAR1 (110218851): LOW QUALITY PROTEIN: lysophosphatidic acid receptor 1-like [K04289]
  LPAR2 (110214461): lysophosphatidic acid receptor 2 [K04291]
  LPAR3 (110209937): lysophosphatidic acid receptor 3 [K04294]
  RAPGEF4 (110211578): rap guanine nucleotide exchange factor 4 isoform X1 [K04351]
  RAP1A (110218764): ras-related protein Rap-1A [K04353]
  EGF (110218605): pro-epidermal growth factor isoform X1 [K04357]
  FGF8 (110192126): fibroblast growth factor 8 [K04358]
  FGF16 (110193058): fibroblast growth factor 16 [K04358]
  FGF9 (110195834): fibroblast growth factor 9 [K04358]
  FGF4 (110197115): fibroblast growth factor 4 [K04358]
  FGF3 (110197149): fibroblast growth factor 3 [K04358]
  FGF17 (110200415): LOW QUALITY PROTEIN: fibroblast growth factor 17 [K04358]
  FGF20 (110201241): fibroblast growth factor 20 [K04358]
  FGF7 (110202312): fibroblast growth factor 7 [K04358]
  FGF5 (110209854): fibroblast growth factor 5 isoform X1 [K04358]
  FGF18 (110212412): fibroblast growth factor 18 isoform X1 [K04358]
  FGF10 (110215327): fibroblast growth factor 10 [K04358]
  FGF6 (110218646): fibroblast growth factor 6 [K04358]
  FGF22 (110223533): fibroblast growth factor 22 [K04358]
  PDGFA (110201572): platelet-derived growth factor subunit A isoform X1 [K04359]
  EGFR (110204990): epidermal growth factor receptor isoform X1 [K04361; EC 2.7.10.1]
  FGFR1 (110207578): fibroblast growth factor receptor 1 isoform X1 [K04362; EC 2.7.10.1]
  PDGFRA (110200158): platelet-derived growth factor receptor alpha [K04363; EC 2.7.10.1]
  BRAF (110216339): serine/threonine-protein kinase B-raf isoform X1 [K04365; EC 2.7.11.1]
  RAF1 (110204892): RAF proto-oncogene serine/threonine-protein kinase isoform X1 [K04366; EC 2.7.11.1]
  MAP2K1 (110205943): dual specificity mitogen-activated protein kinase kinase 1 [K04368; EC 2.7.12.2]
  MAP2K2 (110197417): dual specificity mitogen-activated protein kinase kinase 2 [K04369; EC 2.7.12.2]
  MAPK1 (110215167): LOW QUALITY PROTEIN: mitogen-activated protein kinase 1 [K04371; EC 2.7.11.24]
  MAPK3 (110221918): mitogen-activated protein kinase 3 [K04371; EC 2.7.11.24]
  RAC1 (110193513): ras-related C3 botulinum toxin substrate 1 isoform X1 [K04392]
  CDC42 (110206033): cell division control protein 42 homolog isoform X1 [K04393]
  MAP2K3 (110223168): dual specificity mitogen-activated protein kinase kinase 3 isoform X1 [K04432; EC 2.7.12.2]
  MAP2K6 (110219359): dual specificity mitogen-activated protein kinase kinase 6 isoform X1 [K04433; EC 2.7.12.2]
  CRKL (110215191): crk-like protein [K04438]
  CRK (110222129): adapter molecule crk isoform X1 [K04438]
  MAPK11 (110205920): LOW QUALITY PROTEIN: mitogen-activated protein kinase 11 [K04441; EC 2.7.11.24]
  MAPK12 (110205921): mitogen-activated protein kinase 12 isoform X1 [K04441; EC 2.7.11.24]
  MAPK13 (110217326): mitogen-activated protein kinase 13 [K04441; EC 2.7.11.24]
  MAPK14 (110217327): mitogen-activated protein kinase 14 isoform X1 [K04441; EC 2.7.11.24]
  AKT2 (110202713): RAC-beta serine/threonine-protein kinase [K04456; EC 2.7.11.1]
  AKT1 (110203042): LOW QUALITY PROTEIN: RAC-alpha serine/threonine-protein kinase [K04456; EC 2.7.11.1]
  AKT3 (110205475): RAC-gamma serine/threonine-protein kinase isoform X1 [K04456; EC 2.7.11.1]
  110209670: transforming protein RhoA-like isoform X1 [K04513]
  RHOA (110216905): transforming protein RhoA [K04513]
  INS (110197190): insulin [K04526]
  INSR (110203364): insulin receptor isoform X1 [K04527; EC 2.7.10.1]
  GNAO1 (110193656): guanine nucleotide-binding protein G(o) subunit alpha isoform X1 [K04534]
  GNAI1 (110206959): guanine nucleotide-binding protein G(i) subunit alpha-1 [K04630]
  GNAI2 (110216929): guanine nucleotide-binding protein G(i) subunit alpha-2 [K04630]
  GNAI3 (110218213): guanine nucleotide-binding protein G(k) subunit alpha isoform X1 [K04630]
  GNAS (110205152): guanine nucleotide-binding protein G(s) subunit alpha [K04632]
  GNAQ (110214560): guanine nucleotide-binding protein G(q) subunit alpha [K04634]
  ID1 (110211470): DNA-binding protein inhibitor ID-1 [K04680]
  IGF1R (110192705): insulin-like growth factor 1 receptor [K05087; EC 2.7.10.1]
  PDGFRB (110192821): platelet-derived growth factor receptor beta isoform X1 [K05089; EC 2.7.10.1]
  CSF1R (110192877): macrophage colony-stimulating factor 1 receptor [K05090; EC 2.7.10.1]
  KIT (110200157): mast/stem cell growth factor receptor Kit isoform X1 [K05091; EC 2.7.10.1]
  FGFR2 (110209582): LOW QUALITY PROTEIN: fibroblast growth factor receptor 2 [K05093; EC 2.7.10.1]
  FGFR3 (110212245): fibroblast growth factor receptor 3 isoform X1 [K05094; EC 2.7.10.1]
  FGFR4 (110216795): fibroblast growth factor receptor 4 isoform X1 [K05095; EC 2.7.10.1]
  110203184: FMS-like tyrosine kinase 1 [K05096; EC 2.7.10.1]
  FLT1 (110215551): LOW QUALITY PROTEIN: vascular endothelial growth factor receptor 1 [K05096; EC 2.7.10.1]
  FLT4 (110216702): vascular endothelial growth factor receptor 3 [K05097; EC 2.7.10.1]
  KDR (110200147): LOW QUALITY PROTEIN: vascular endothelial growth factor receptor 2 [K05098; EC 2.7.10.1]
  MET (110202946): hepatocyte growth factor receptor [K05099; EC 2.7.10.1]
  EPHA2 (110198617): LOW QUALITY PROTEIN: ephrin type-A receptor 2 [K05103; EC 2.7.10.1]
  TEK (110196671): angiopoietin-1 receptor [K05121; EC 2.7.10.1]
  GRIN1 (110205260): glutamate receptor ionotropic, NMDA 1 isoform X1 [K05208]
  GRIN2A (110198344): glutamate receptor ionotropic, NMDA 2A isoform X1 [K05209]
  GRIN2B (110218783): LOW QUALITY PROTEIN: glutamate receptor ionotropic, NMDA 2B [K05210]
  VEGFA (110201281): vascular endothelial growth factor A [K05448]
  VEGFC (110215985): vascular endothelial growth factor C [K05449]
  VEGFD (110222446): vascular endothelial growth factor D [K05449]
  PDGFC (110213688): platelet-derived growth factor C [K05450]
  PDGFD (110214961): platelet-derived growth factor D isoform X1 [K05450]
  CSF1 (110218309): macrophage colony-stimulating factor 1 isoform X1 [K05453]
  IGF1 (110205653): insulin-like growth factor I isoform X1 [K05459]
  HGF (110206952): hepatocyte growth factor isoform X1 [K05460]
  KITLG (110213181): kit ligand isoform X1 [K05461]
  EFNA5 (110195906): ephrin-A5 isoform X1 [K05462]
  EFNA4 (110211962): ephrin-A4 isoform X1 [K05462]
  EFNA1 (110212110): ephrin-A1 [K05462]
  EFNA3 (110212146): ephrin-A3 isoform X1 [K05462]
  EFNA2 (110223501): ephrin-A2 [K05462]
  ANGPT1 (110196805): LOW QUALITY PROTEIN: angiopoietin-1 [K05465]
  ANGPT2 (110207577): angiopoietin-2 isoform X1 [K05466]
  ANGPT4 (110211398): LOW QUALITY PROTEIN: angiopoietin-4 [K05467]
  MAGI2 (110206961): membrane-associated guanylate kinase, WW and PDZ domain-containing protein 2 isoform X1 [K05629]
  MAGI1 (110202719): membrane-associated guanylate kinase, WW and PDZ domain-containing protein 1 isoform X1 [K05631]
  CDH1 (110210266): LOW QUALITY PROTEIN: cadherin-1 [K05689]
  CTNND1 (110199475): catenin delta-1 isoform X1 [K05690]
  110205635: actin, cytoplasmic 1-like [K05692]
  110214034: LOW QUALITY PROTEIN: actin, cytoplasmic type 5-like [K05692]
  ACTG1 (110218220): actin, cytoplasmic 2 [K05692]
  ACTB (110223114): actin, cytoplasmic 1 [K05692]
  AFDN (110196912): afadin isoform X1 [K05702]
  SRC (110211455): proto-oncogene tyrosine-protein kinase Src isoform X1 [K05704; EC 2.7.10.2]
  ITGAL (110223126): integrin alpha-L isoform X1 [K05718]
  ITGB1 (110211245): integrin beta-1 isoform X1 [K05719]
  BCAR1 (110192462): LOW QUALITY PROTEIN: breast cancer anti-estrogen resistance protein 1 [K05726]
  VAV1 (110197377): proto-oncogene vav isoform X1 [K05730]
  VAV2 (110205369): guanine nucleotide exchange factor VAV2 isoform X1 [K05730]
  VAV3 (110217767): guanine nucleotide exchange factor VAV3 [K05730]
  TIAM1 (110214866): T-lymphoma invasion and metastasis-inducing protein 1 [K05731]
  ENAH (110205525): enabled [K05746]
  PFN1 (110194471): profilin-1 [K05759]
  PFN2 (110204780): profilin-2 isoform X1 [K05759]
  PFN3 (110216838): profilin-3 [K05759]
  PLCB3 (110195440): LOW QUALITY PROTEIN: 1-phosphatidylinositol 4,5-bisphosphate phosphodiesterase beta-3 [K05858; EC 3.1.4.11]
  PLCB1 (110207938): 1-phosphatidylinositol 4,5-bisphosphate phosphodiesterase beta-1 isoform X1 [K05858; EC 3.1.4.11]
  PLCB4 (110207974): 1-phosphatidylinositol 4,5-bisphosphate phosphodiesterase beta-4 isoform X1 [K05858; EC 3.1.4.11]
  PLCB2 (110223673): 1-phosphatidylinositol 4,5-bisphosphate phosphodiesterase beta-2 isoform X1 [K05858; EC 3.1.4.11]
  PLCE1 (110192723): 1-phosphatidylinositol 4,5-bisphosphate phosphodiesterase epsilon-1 isoform X1 [K05860; EC 3.1.4.11]
  PRKCI (110203444): atypical protein kinase C iota type [K06069; EC 2.7.11.13]
  PRKD3 (110193190): protein kinase D [K06070; EC 2.7.11.13]
  PRKD2 (110202393): protein kinase D [K06070; EC 2.7.11.13]
  PRKD1 (110220282): protein kinase D [K06070; EC 2.7.11.13]
  FARP2 (110210167): FERM, RhoGEF and pleckstrin domain protein 2 [K06082]
  PARD6B (110206659): partitioning defective 6 homolog beta isoform X1 [K06093]
  PARD6G (110208737): LOW QUALITY PROTEIN: partitioning defective 6 homolog gamma [K06093]
  PARD6A (110210399): LOW QUALITY PROTEIN: partitioning defective 6 homolog alpha [K06093]
  MAGI3 (110218979): membrane-associated guanylate kinase-related [K06112]
  TLN2 (110195740): LOW QUALITY PROTEIN: talin-2 [K06271]
  TLN1 (110201423): LOW QUALITY PROTEIN: talin-1 [K06271]
  VASP (110203322): vasodilator-stimulated phosphoprotein isoform X1 [K06274]
  RAPGEF1 (110198895): rap guanine nucleotide exchange factor 1 isoform X1 [K06277]
  LOC110220501 (110220501): integrin alpha-M-like isoform X1 [K06461]
  ITGB2 (110198845): integrin beta-2 isoform X1 [K06464]
  ITGA2B (110215866): integrin alpha-IIb isoform X1 [K06476]
  ITGB3 (110215904): integrin beta-3 [K06493]
  LCP2 (110212316): lymphocyte cytosolic protein 2 [K07361]
  LAT (110222055): linker for activation of T cells family member 1 [K07362]
  KRAS (110193352): GTPase KRas isoform X1 [K07827]
  110202309: GTPase HRas-like [K07828]
  110203410: GTPase NRas-like [K07828]
  110203411: GTPase HRas-like [K07828]
  NRAS (110219182): GTPase NRas [K07828]
  RRAS (110219916): LOW QUALITY PROTEIN: ras-related protein R-Ras [K07829]
  MRAS (110208214): ras-related protein M-Ras [K07831]
  RALA (110192961): ras-related protein Ral-A [K07834]
  RALB (110192081): ras-related protein Ral-B isoform X1 [K07835]
  RAP1B (110211041): ras-related protein Rap-1b [K07836]
  RAC2 (110205748): ras-related C3 botulinum toxin substrate 2 [K07860]
  RAC3 (110218260): ras-related C3 botulinum toxin substrate 3 isoform X1 [K07861]
  SIPA1 (110195560): signal-induced proliferation-associated protein 1 [K08013]
  RAPGEF3 (110201486): rap guanine nucleotide exchange factor 3 isoform X1 [K08014]
  RASSF5 (110219544): ras association domain-containing protein 5 [K08015]
  RAPGEF2 (110196451): Rap guanine nucleotide exchange factor 2 [K08018]
  RAPGEF5 (110213022): Rap guanine nucleotide exchange factor 5 [K08019]
  RAPGEF6 (110211712): Rap guanine nucleotide exchange factor 6 [K08020]
  ADCY1 (110197533): adenylate cyclase type 1 [K08041; EC 4.6.1.1]
  ADCY2 (110220436): adenylate cyclase type 2 [K08042; EC 4.6.1.1]
  ADCY3 (110206523): LOW QUALITY PROTEIN: adenylate cyclase type 3 [K08043; EC 4.6.1.1]
  ADCY4 (110197384): adenylate cyclase type 4 isoform X1 [K08044; EC 4.6.1.1]
  ADCY5 (110208122): LOW QUALITY PROTEIN: adenylate cyclase type 5 [K08045; EC 4.6.1.1]
  ADCY6 (110201474): LOW QUALITY PROTEIN: adenylate cyclase type 6 [K08046; EC 4.6.1.1]
  ADCY7 (110207473): adenylate cyclase type 7 isoform X1 [K08047; EC 4.6.1.1]
  ADCY8 (110216073): LOW QUALITY PROTEIN: adenylate cyclase type 8 [K08048; EC 4.6.1.1]
  ADCY9 (110214660): LOW QUALITY PROTEIN: adenylate cyclase type 9 [K08049; EC 4.6.1.1]
  LPAR5 (110213879): lysophosphatidic acid receptor 5 [K08390]
  RALGDS (110205393): ral guanine nucleotide dissociation stimulator isoform X1 [K08732]
  RASGRP2 (110195541): RAS guanyl-releasing protein 2 [K12361]
  RASGRP3 (110198182): LOW QUALITY PROTEIN: ras guanyl-releasing protein 3 [K12362]
  ARAP3 (110220838): Arf-GAP with Rho-GAP domain, ANK repeat and PH domain-containing protein 3 [K12490]
  THBS1 (110202873): thrombospondin-1 [K16857]
  VEGFB (110195533): vascular endothelial growth factor B isoform X1 [K16858]
  PGF (110208321): placenta growth factor [K16859]
  PDGFB (110205795): platelet-derived growth factor subunit B isoform X1 [K17386]
  DOCK4 (110207032): dedicator of cytokinesis protein 4 isoform X1 [K17697]
  FYB1 (110214964): FYN binding protein [K17698]
  SKAP1 (110215676): src kinase associated phosphoprotein 1 [K17699]
  RAP1GAP (110198747): RAP1 GTPase activating protein 1 [K17700]
  SIPA1L1 (110208370): signal-induced proliferation-associated 1 like protein 1 [K17701]
  SIPA1L2 (110217867): signal-induced proliferation-associated 1 like protein 2 [K17702]
  SIPA1L3 (110202638): signal-induced proliferation-associated 1 like protein 3 [K17703]
  APBB1IP (110211158): amyloid beta A4 precursor protein-binding family B member 1-interacting protein [K17704]
  KRIT1 (110209159): Krev interaction trapped protein 1 [K17705]
  RGS14 (110216834): regulator of G-protein signaling 14 [K17706]
  FGF1 (110220894): fibroblast growth factor 1 [K18496]
  FGF2 (110222958): fibroblast growth factor 2 [K18497]
  PRKCZ (110200507): atypical protein kinase C zeta type [K18952; EC 2.7.11.13]
  PRKCB (110214622): protein kinase C beta type isoform X1 [K19662; EC 2.7.11.13]
  PRKCG (110220182): LOW QUALITY PROTEIN: protein kinase C gamma type [K19663; EC 2.7.11.13]
  FGF23 (110218759): fibroblast growth factor 23 [K22428]
  FGF21 (110219692): fibroblast growth factor 21 [K22429]
  FGF19 (110197122): fibroblast growth factor 19 [K22603]
  EVL (110222411): Ena/VASP-like protein [K23487]
